Cell cycle organisation > organellar DNA replication > DNA gyrase complex
Prasinoderma coloniale, MapMan bin assignment (PLAZA 5.0)

Identifier: 13.5.3
Parent bin: Cell cycle organisation > organellar DNA replication
Child terms with annotated genes: Cell cycle organisation > organellar DNA replication > DNA gyrase complex > subunit A (1); Cell cycle organisation > organellar DNA replication > DNA gyrase complex > subunit B (1)

Cell cycle organisation > organellar DNA replication > DNA gyrase complex > subunit A (1):
PRCOL_00001980

Cell cycle organisation > organellar DNA replication > DNA gyrase complex > subunit B (1):
PRCOL_00004441
